Aromatic Compounds Degradation, B Ketoadipate pathway in Cytophaga hutchinsonii ATCC 33406
Subsystem of EMBL GEMs Cytophaga hutchinsonii ATCC 33406, a genome-scale metabolic model of Cytophaga hutchinsonii ATCC 33406. It holds 5 reactions and 2 genes.
The model file names no subsystems; reactions are grouped by the subsystem or pathway that their identifiers have in BiGG, VMH, KEGG or MetaCyc, so a group may be only a fragment of its pathway.

- O2 + Catechol -> 2 H+ + Cis,cis-Muconate in the cytosol. Catechol 1,2-dioxygenase; (EC 1.13.11.1), no gene assigned.
- H+ + Cis,cis-Muconate <-> Mucolactone in the cytosol. Muconate cycloisomerase (EC 5.5.1.1), encoded by WP_011585520.1.
- Mucolactone <-> 5-Oxo-4,5-dihydrofuran-2-acetate in the cytosol. Mucolactone isomerase (EC 5.3.3.4), no gene assigned.
- H2O + 5-Oxo-4,5-dihydrofuran-2-acetate -> H+ + 3-Oxoadipate in the cytosol. 3-oxoadipate enol-lactone hydrolase (EC 3.1.1.24), encoded by WP_011585685.1.
- Succinyl-CoA + 3-Oxoadipate -> 3-Oxoadipyl-CoA + Succinate in the cytosol. 3-oxoadipate CoA-transferase (EC 2.8.3.6), no gene assigned.